Pathway: Primary bile acid biosynthesis - Podarcis raffonei (Aeolian wall lizard)
KEGG pathway praf00120
Organism: Podarcis raffonei (Aeolian wall lizard) (Eukaryotes > Animals > Reptiles > Squamata)
Genes are placed on KEGG's reference pathway by orthology. The organism may not use every step.
Class: Metabolism > Lipid metabolism

beta-Oxidation, peroxisome, tri/dihydroxycholestanoyl-CoA => choloyl/chenodeoxycholoyl-CoA (module M00862, complete in this genome)
1. (25S)-3alpha,7alpha,12alpha-Trihydroxy-5beta-cholestan-26-oyl-CoA => (24E)-3alpha,7alpha,12alpha-Trihydroxy-5beta-cholest-24-enoyl-CoA. (25S)-3alpha,7alpha,12alpha-Trihydroxy-5beta-cholestan-26-oyl-CoA + Acceptor <=> (24E)-3alpha,7alpha,12alpha-Trihydroxy-5beta-cholest-24-enoyl-CoA + Reduced acceptor (R08735, EC 1.17.99.3). Catalysed by 3alpha,7alpha,12alpha-trihydroxy-5beta-cholestanoyl-CoA 24-hydroxylase: ACOX2 (128408517).
2. (24E)-3alpha,7alpha,12alpha-Trihydroxy-5beta-cholest-24-enoyl-CoA => (24R,25R)-3alpha,7alpha,12alpha,24-Tetrahydroxy-5beta-cholestanoyl-CoA. (24R,25R)-3alpha,7alpha,12alpha,24-Tetrahydroxy-5beta-cholestanoyl-CoA <=> (24E)-3alpha,7alpha,12alpha-Trihydroxy-5beta-cholest-24-enoyl-CoA + H2O (R04813, EC 4.2.1.107). Catalysed by (3R)-3-hydroxyacyl-CoA dehydrogenase / 3a,7a,12a-trihydroxy-5b-cholest-24-enoyl-CoA hydratase / enoyl-CoA hydratase 2: HSD17B4 (128423120).
3. (24R,25R)-3alpha,7alpha,12alpha,24-Tetrahydroxy-5beta-cholestanoyl-CoA => 3alpha,7alpha,12alpha-Trihydroxy-5beta-24-oxocholestanoyl-CoA. (24R,25R)-3alpha,7alpha,12alpha,24-Tetrahydroxy-5beta-cholestanoyl-CoA + NAD+ <=> 3alpha,7alpha,12alpha-Trihydroxy-5beta-24-oxocholestanoyl-CoA + NADH + H+ (R04812, EC 1.1.1.-). Catalysed by (3R)-3-hydroxyacyl-CoA dehydrogenase / 3a,7a,12a-trihydroxy-5b-cholest-24-enoyl-CoA hydratase / enoyl-CoA hydratase 2: HSD17B4.
4. 3alpha,7alpha,12alpha-Trihydroxy-5beta-24-oxocholestanoyl-CoA => Choloyl-CoA. Propanoyl-CoA + Choloyl-CoA <=> CoA + 3alpha,7alpha,12alpha-Trihydroxy-5beta-24-oxocholestanoyl-CoA (R03719, EC 2.3.1.176). Catalysed by sterol carrier protein 2: SCP2 (128415756).
5. New starting compound: (25S)-3alpha,7alpha-Dihydroxy-5beta-cholestanoyl-CoA => (24E)-3alpha,7alpha-Dihydroxy-5beta-cholest-24-enoyl-CoA. (25S)-3alpha,7alpha-Dihydroxy-5beta-cholestanoyl-CoA + Acceptor <=> (24E)-3alpha,7alpha-Dihydroxy-5beta-cholest-24-enoyl-CoA + Reduced acceptor (R08740, EC 1.17.99.3). Catalysed by 3alpha,7alpha,12alpha-trihydroxy-5beta-cholestanoyl-CoA 24-hydroxylase: ACOX2.
6. (24E)-3alpha,7alpha-Dihydroxy-5beta-cholest-24-enoyl-CoA => (24R,25R)-3alpha,7alpha,24-Trihydroxy-5beta-cholestanoyl-CoA. (24E)-3alpha,7alpha-Dihydroxy-5beta-cholest-24-enoyl-CoA + H2O <=> (24R,25R)-3alpha,7alpha,24-Trihydroxy-5beta-cholestanoyl-CoA (R04809, EC 4.2.1.107). Catalysed by (3R)-3-hydroxyacyl-CoA dehydrogenase / 3a,7a,12a-trihydroxy-5b-cholest-24-enoyl-CoA hydratase / enoyl-CoA hydratase 2: HSD17B4.
7. (24R,25R)-3alpha,7alpha,24-Trihydroxy-5beta-cholestanoyl-CoA => 3alpha,7alpha-Dihydroxy-5beta-24-oxocholestanoyl-CoA. (24R,25R)-3alpha,7alpha,24-Trihydroxy-5beta-cholestanoyl-CoA + NAD+ <=> 3alpha,7alpha-Dihydroxy-5beta-24-oxocholestanoyl-CoA + NADH + H+ (R04810, EC 1.1.1.-). Catalysed by (3R)-3-hydroxyacyl-CoA dehydrogenase / 3a,7a,12a-trihydroxy-5b-cholest-24-enoyl-CoA hydratase / enoyl-CoA hydratase 2: HSD17B4.
8. 3alpha,7alpha-Dihydroxy-5beta-24-oxocholestanoyl-CoA => Chenodeoxycholoyl-CoA. Propanoyl-CoA + Chenodeoxycholoyl-CoA <=> CoA + 3alpha,7alpha-Dihydroxy-5beta-24-oxocholestanoyl-CoA (R04811, EC 2.3.1.176). Catalysed by sterol carrier protein 2: SCP2.

Bile acid biosynthesis, cholesterol => cholate/chenodeoxycholate (module M00104, partly present)
1. Cholesterol => 7alpha-Hydroxycholesterol. Cholesterol + Oxygen + [Reduced NADPH---hemoprotein reductase] <=> 7alpha-Hydroxycholesterol + [Oxidized NADPH---hemoprotein reductase] + H2O (R01463, EC 1.14.14.23). Catalysed by cholesterol 7alpha-monooxygenase: 128417433.
2. 7alpha-Hydroxycholesterol => 7alpha-Hydroxycholest-4-en-3-one. 7alpha-Hydroxycholesterol + NAD+ <=> 7alpha-Hydroxycholest-4-en-3-one + NADH + H+ (R04263, EC 1.1.1.181). Catalysed by cholest-5-ene-3beta,7alpha-diol 3beta-dehydrogenase: HSD3B7 (128399361).
3. 7alpha-Hydroxycholest-4-en-3-one => 4-Cholesten-7alpha,12alpha-diol-3-one. Reaction R04826. No gene is listed for this step.
4. 4-Cholesten-7alpha,12alpha-diol-3-one => 7alpha,12alpha-Dihydroxy-5beta-cholestan-3-one. 7alpha,12alpha-Dihydroxy-5beta-cholestan-3-one + NADP+ <=> 4-Cholesten-7alpha,12alpha-diol-3-one + NADPH + H+ (R04823, EC 1.3.1.3). Catalysed by 3-oxo-5-beta-steroid 4-dehydrogenase: AKR1D1 (128421933).
5. 7alpha,12alpha-Dihydroxy-5beta-cholestan-3-one => 3alpha,7alpha,12alpha-Trihydroxy-5beta-cholestane. Reaction R04824 or R04825. No gene is listed for this step.
6. 3alpha,7alpha,12alpha-Trihydroxy-5beta-cholestane => 3alpha,7alpha,12alpha,26-Tetrahydroxy-5beta-cholestane. 3alpha,7alpha,12alpha-Trihydroxy-5beta-cholestane + Oxygen + 2 H+ + 2 Reduced adrenal ferredoxin <=> 3alpha,7alpha,12alpha,26-Tetrahydroxy-5beta-cholestane + H2O + 2 Oxidized adrenal ferredoxin (R04807, EC 1.14.15.15). Catalysed by cholestanetriol 26-monooxygenase: 128420161.
7. 3alpha,7alpha,12alpha,26-Tetrahydroxy-5beta-cholestane <=> 3alpha,7alpha,12alpha-Trihydroxy-5beta-cholestan-26-al (R08759, EC 1.14.15.15). Catalysed by cholestanetriol 26-monooxygenase: 128420161.
8. 3alpha,7alpha,12alpha-Trihydroxy-5beta-cholestan-26-al => 3alpha,7alpha,12alpha-Trihydroxy-5beta-cholestanoate. 3alpha,7alpha,12alpha-Trihydroxy-5beta-cholestan-26-al + Oxygen + 2 H+ + 2 Reduced adrenal ferredoxin <=> 3alpha,7alpha,12alpha-Trihydroxy-5beta-cholestanoate + H2O + 2 Oxidized adrenal ferredoxin (R08761, EC 1.14.15.15). Catalysed by cholestanetriol 26-monooxygenase: 128420161.
9. 3alpha,7alpha,12alpha-Trihydroxy-5beta-cholestanoate => (25R)-3alpha,7alpha,12alpha-Trihydroxy-5beta-cholestan-26-oyl-CoA. Reaction R08733. No gene is listed for this step.
10. (25R)-3alpha,7alpha,12alpha-Trihydroxy-5beta-cholestan-26-oyl-CoA <=> (25S)-3alpha,7alpha,12alpha-Trihydroxy-5beta-cholestan-26-oyl-CoA (R08734, EC 5.1.99.4). Catalysed by alpha-methylacyl-CoA racemase: AMACR (128423586).
11. (25S)-3alpha,7alpha,12alpha-Trihydroxy-5beta-cholestan-26-oyl-CoA => (24E)-3alpha,7alpha,12alpha-Trihydroxy-5beta-cholest-24-enoyl-CoA. Reaction R08735 (ACOX2), as in step 1 of module M00862.
12. (24E)-3alpha,7alpha,12alpha-Trihydroxy-5beta-cholest-24-enoyl-CoA => (24R,25R)-3alpha,7alpha,12alpha,24-Tetrahydroxy-5beta-cholestanoyl-CoA. Reaction R04813 (HSD17B4), as in step 2 of module M00862.
13. (24R,25R)-3alpha,7alpha,12alpha,24-Tetrahydroxy-5beta-cholestanoyl-CoA => 3alpha,7alpha,12alpha-Trihydroxy-5beta-24-oxocholestanoyl-CoA. Reaction R04812 (HSD17B4), as in step 3 of module M00862.
14. 3alpha,7alpha,12alpha-Trihydroxy-5beta-24-oxocholestanoyl-CoA => Choloyl-CoA. Reaction R03719 (SCP2), as in step 4 of module M00862.
15. Choloyl-CoA => Cholic acid. Choloyl-CoA + H2O <=> Cholic acid + CoA (R07296, EC 3.1.2.27). Catalysed by bile acid-CoA:amino acid N-acyltransferase: BAAT (128418018); acyl-CoA thioesterase 8: ACOT8 (128416723).
16. From the product of step 2: 7alpha-Hydroxycholest-4-en-3-one => 7alpha-Hydroxy-5beta-cholestan-3-one. 7alpha-Hydroxy-5beta-cholestan-3-one + NADP+ <=> 7alpha-Hydroxycholest-4-en-3-one + NADPH + H+ (R04817, EC 1.3.1.3). Catalysed by 3-oxo-5-beta-steroid 4-dehydrogenase: AKR1D1.
17. 7alpha-Hydroxy-5beta-cholestan-3-one => 3alpha,7alpha-Dihydroxy-5beta-cholestane. Reaction R04818 or R04819. No gene is listed for this step.
18. 3alpha,7alpha-Dihydroxy-5beta-cholestane => 3alpha,7alpha,26-Trihydroxy-5beta-cholestane. 3alpha,7alpha-Dihydroxy-5beta-cholestane + Oxygen + 2 H+ + 2 Reduced adrenal ferredoxin <=> 3alpha,7alpha,26-Trihydroxy-5beta-cholestane + H2O + 2 Oxidized adrenal ferredoxin (R04806, EC 1.14.15.15). Catalysed by cholestanetriol 26-monooxygenase: 128420161.
19. 3alpha,7alpha,26-Trihydroxy-5beta-cholestane <=> 3alpha,7alpha-Dihydroxy-5beta-cholestan-26-al (R08758, EC 1.14.15.15). Catalysed by cholestanetriol 26-monooxygenase: 128420161.
20. 3alpha,7alpha-Dihydroxy-5beta-cholestan-26-al => 3alpha,7alpha-Dihydroxy-5beta-cholestanate. 3alpha,7alpha-Dihydroxy-5beta-cholestan-26-al + Oxygen + 2 H+ + 2 Reduced adrenal ferredoxin <=> 3alpha,7alpha-Dihydroxy-5beta-cholestanate + H2O + 2 Oxidized adrenal ferredoxin (R08760, EC 1.14.15.15). Catalysed by cholestanetriol 26-monooxygenase: 128420161.
21. 3alpha,7alpha-Dihydroxy-5beta-cholestanate => (25R)-3alpha,7alpha-Dihydroxy-5beta-cholestanoyl-CoA. Reaction R08738. No gene is listed for this step.
22. (25R)-3alpha,7alpha-Dihydroxy-5beta-cholestanoyl-CoA <=> (25S)-3alpha,7alpha-Dihydroxy-5beta-cholestanoyl-CoA (R08739, EC 5.1.99.4). Catalysed by alpha-methylacyl-CoA racemase: AMACR.
23. (25S)-3alpha,7alpha-Dihydroxy-5beta-cholestanoyl-CoA => (24E)-3alpha,7alpha-Dihydroxy-5beta-cholest-24-enoyl-CoA. Reaction R08740 (ACOX2), as in step 5 of module M00862.
24. (24E)-3alpha,7alpha-Dihydroxy-5beta-cholest-24-enoyl-CoA => (24R,25R)-3alpha,7alpha,24-Trihydroxy-5beta-cholestanoyl-CoA. Reaction R04809 (HSD17B4), as in step 6 of module M00862.
25. (24R,25R)-3alpha,7alpha,24-Trihydroxy-5beta-cholestanoyl-CoA => 3alpha,7alpha-Dihydroxy-5beta-24-oxocholestanoyl-CoA. Reaction R04810 (HSD17B4), as in step 7 of module M00862.
26. 3alpha,7alpha-Dihydroxy-5beta-24-oxocholestanoyl-CoA => Chenodeoxycholoyl-CoA. Reaction R04811 (SCP2), as in step 8 of module M00862.
27. Chenodeoxycholoyl-CoA => Chenodeoxycholate. Chenodeoxycholate + CoA <=> Chenodeoxycholoyl-CoA + H2O (R03974, EC 3.1.2.27). Catalysed by bile acid-CoA:amino acid N-acyltransferase: BAAT; acyl-CoA thioesterase 8: ACOT8.

Conjugated bile acid biosynthesis, cholate => taurocholate/glycocholate (module M00106, partly present)
1. Cholic acid => Choloyl-CoA. Reaction R02794. No gene is listed for this step.
2. Choloyl-CoA => Taurocholate. Choloyl-CoA + Taurine <=> CoA + Taurocholate (R03720, EC 2.3.1.65). Catalysed by bile acid-CoA:amino acid N-acyltransferase: BAAT.
3. From the product of step 1: Choloyl-CoA => Glycocholate. Choloyl-CoA + Glycine <=> CoA + Glycocholate (R03718, EC 2.3.1.65). Catalysed by bile acid-CoA:amino acid N-acyltransferase: BAAT.

Further reactions
* Cerebrosterol => (24S)-Cholest-5-ene-3beta,7alpha,24-triol. Cerebrosterol + [Reduced NADPH---hemoprotein reductase] + Oxygen <=> (24S)-Cholest-5-ene-3beta,7alpha,24-triol + [Oxidized NADPH---hemoprotein reductase] + H2O (R07208, EC 1.14.14.26). Catalysed by 24-hydroxycholesterol 7alpha-hydroxylase: 128409843.
* (24S)-Cholest-5-ene-3beta,7alpha,24-triol => 7alpha,24-Dihydroxy-4-cholesten-3-one. (24S)-Cholest-5-ene-3beta,7alpha,24-triol + NAD+ <=> 7alpha,24-Dihydroxy-4-cholesten-3-one + NADH + H+ (R08721, EC 1.1.1.181). Catalysed by cholest-5-ene-3beta,7alpha-diol 3beta-dehydrogenase: HSD3B7.
* Cholesterol => 25-Hydroxycholesterol. Cholesterol + Reduced acceptor + Oxygen <=> 25-Hydroxycholesterol + Acceptor + H2O (R07218, EC 1.14.99.38). Catalysed by cholesterol 25-hydroxylase: CH25H (128413419).
* 25-Hydroxycholesterol => Cholest-5-ene-3beta,7alpha,25-triol. 25-Hydroxycholesterol + [Reduced NADPH---hemoprotein reductase] + Oxygen <=> Cholest-5-ene-3beta,7alpha,25-triol + [Oxidized NADPH---hemoprotein reductase] + H2O (R07209, EC 1.14.14.29). Catalysed by 25/26-hydroxycholesterol 7alpha-hydroxylase: 128417409.
* Cholest-5-ene-3beta,7alpha,25-triol => 7alpha,25-Dihydroxy-4-cholesten-3-one. Cholest-5-ene-3beta,7alpha,25-triol + NAD+ <=> 7alpha,25-Dihydroxy-4-cholesten-3-one + NADH + H+ (R08723, EC 1.1.1.181). Catalysed by cholest-5-ene-3beta,7alpha-diol 3beta-dehydrogenase: HSD3B7.
* Cholesterol => Cholest-5-ene-3beta,26-diol. Cholesterol + Oxygen + 2 H+ + 2 Reduced adrenal ferredoxin <=> Cholest-5-ene-3beta,26-diol + H2O + 2 Oxidized adrenal ferredoxin (R08505, EC 1.14.15.15). Catalysed by cholestanetriol 26-monooxygenase: 128420161.
* Cholest-5-ene-3beta,26-diol => 7alpha,27-Dihydroxycholesterol. Cholest-5-ene-3beta,26-diol + [Reduced NADPH---hemoprotein reductase] + Oxygen <=> 7alpha,27-Dihydroxycholesterol + [Oxidized NADPH---hemoprotein reductase] + H2O (R07372, EC 1.14.14.23, 1.14.14.29). Catalysed by cholesterol 7alpha-monooxygenase: 128417433; 25/26-hydroxycholesterol 7alpha-hydroxylase: 128417409.
* 7alpha,27-Dihydroxycholesterol => 7alpha,26-Dihydroxy-4-cholesten-3-one. 7alpha,27-Dihydroxycholesterol + NAD+ <=> 7alpha,26-Dihydroxy-4-cholesten-3-one + NADH + H+ (R08724, EC 1.1.1.181). Catalysed by cholest-5-ene-3beta,7alpha-diol 3beta-dehydrogenase: HSD3B7.
* 3beta-Hydroxy-5-cholestenoate => 3beta,7alpha-Dihydroxy-5-cholestenoate. 3beta-Hydroxy-5-cholestenoate + Oxygen + NADPH + H+ <=> 3beta,7alpha-Dihydroxy-5-cholestenoate + NADP+ + H2O (R08727, EC 1.14.14.29). Catalysed by 25/26-hydroxycholesterol 7alpha-hydroxylase: 128417409.
* 3beta,7alpha-Dihydroxy-5-cholestenoate => 7alpha-Hydroxy-3-oxo-4-cholestenoate. 3beta,7alpha-Dihydroxy-5-cholestenoate + NAD+ <=> 7alpha-Hydroxy-3-oxo-4-cholestenoate + NADH + H+ (R08728, EC 1.1.1.181). Catalysed by cholest-5-ene-3beta,7alpha-diol 3beta-dehydrogenase: HSD3B7.
* Glycine + Chenodeoxycholoyl-CoA => Glycochenodeoxycholate. Chenodeoxycholoyl-CoA + Glycine <=> Glycochenodeoxycholate + CoA (R08744, EC 2.3.1.65). Catalysed by bile acid-CoA:amino acid N-acyltransferase: BAAT.
* Taurine + Chenodeoxycholoyl-CoA => Taurochenodeoxycholate. Chenodeoxycholoyl-CoA + Taurine <=> Taurochenodeoxycholate + CoA (R08745, EC 2.3.1.65). Catalysed by bile acid-CoA:amino acid N-acyltransferase: BAAT.

Modules complete in this genome
* beta-Oxidation, peroxisome, tri/dihydroxycholestanoyl-CoA => choloyl/chenodeoxycholoyl-CoA (M00862)
